RNA Polymerase II Transcription Initiation And Promoter Clearance

Organism: Sus scrofa
Source: Reactome R-SSC-76042

Inferred computationally, by protein orthology, from the curated human pathway; names of forms and residue numbers follow that pathway's proteins.

PMID: 22982364

Parent pathway: RNA Polymerase II Transcription
Child pathways:
- RNA Polymerase II Promoter Escape
- RNA Polymerase II Transcription Initiation

Steps:

Step 1. RNA Polymerase II Promoter Opening: First Transition
ATP + pol II closed pre-initiation complex → pol II open pre-initiation complex + ADP + Pi
Location: nucleoplasm
Enzyme or catalyst: TFIIH, 3'-5' DNA helicase activity (active unit: ERCC3) (EC 5.6.2.4)
Where:
  pol II closed pre-initiation complex = complex of TFIIE, TFIIH, pol II promoter:TFIID:TFIIA:TFIIB:Pol II:TFIIF complex
  TFIIE = complex of GTF2E1, GTF2E2
  TFIIH = complex of CAK, GTF2H2 (GTF2H2C), GTF2H3, GTF2H4, GTF2H5, ERCC2, ERCC3, GTF2H1
  CAK = complex of MNAT1, CCNH, CDK7
  pol II promoter:TFIID:TFIIA:TFIIB:Pol II:TFIIF complex = complex of RNA Polymerase II (unphosphorylated):TFIIF complex, pol II promoter:TFIID:TFIIA:TFIIB complex
  RNA Polymerase II (unphosphorylated):TFIIF complex = complex of TFIIF, RNA Polymerase II holoenzyme complex (unphosphorylated)
  TFIIF = complex of GTF2F2, GTF2F1
  RNA Polymerase II holoenzyme complex (unphosphorylated) = complex of POLR2J, POLR2D, POLR2C, POLR2K, POLR2A, POLR2E, POLR2F, POLR2H, POLR2L, POLR2B, POLR2G, POLR2I
  pol II promoter:TFIID:TFIIA:TFIIB complex = complex of pol II promoter:TFIID complex, Ghost homologue of GTF2B, TFIIA
  pol II promoter:TFIID complex = complex of DNA containing RNA Polymerase II promoter, TFIID
  TFIID = complex of TAF6, TAF2, TAF7,TAF7L, TAF4, Ghost homologue of TBP, TAF9B, TAF9, Ghost homologue of TAF13, TAF11, TAF12, TAF10, TAF15, TAF3, TAF5, TAF4B, TAF8, TAF1
  TAF7,TAF7L = any of TAF7, TAF7L
  TFIIA = complex of GTF2A1(1-274), GTF2A1(275-376), GTF2A2
  pol II open pre-initiation complex = complex of Ghost homologue of GTF2B, Open DNA -10 to +2 containing RNA Polymerase II promoter, RNA Polymerase II (unphosphorylated):TFIIF complex, TFIID, TFIIA, TFIIE, TFIIH
PMID: 8490964, 7151173, 8156590, 1310361, 9405375, 10723029, 8946909, 10024882
Follows, from another pathway: Formation of the closed pre-initiation complex (in RNA Polymerase II Transcription Pre-Initiation And Promoter Opening)
Leads on, in another pathway, to: NTP Binds Active Site of RNA Polymerase II (in RNA Polymerase II Transcription Initiation); Fall Back to Closed Pre-initiation Complex (in RNA Polymerase II Pre-transcription Events)

Participating genes (sub-pathways included) (44): CCNH, CDK7, ERCC2, ERCC3, GTF2A1, GTF2A2, GTF2E1, GTF2E2, GTF2F1, GTF2F2, GTF2H1, GTF2H2C, GTF2H3, GTF2H4, GTF2H5, MNAT1, POLR2A, POLR2B, POLR2C, POLR2D, POLR2E, POLR2F, POLR2G, POLR2H, POLR2I, POLR2J, POLR2K, POLR2L, TAF1, TAF10, TAF11, TAF12, TAF15, TAF2, TAF3, TAF4, TAF4B, TAF5, TAF6, TAF7, TAF7L, TAF8, TAF9, TAF9B